Organism: Mycobacterium helveticum. Proteins placed by automatic annotation (unreviewed entries).

Sub-pathway: L-histidine from 5-phospho-alpha-D-ribose 1-diphosphate
Step 1 of 9: ATP phosphoribosyltransferase (EC 2.4.2.17). Genes: hisG (FPZ47_10060, A0A557XW66)
  1-(5-phospho-beta-D-ribosyl)-ATP + diphosphate = 5-phospho-alpha-D-ribose 1-diphosphate + ATP [RHEA:18473]
Step 2 of 9: phosphoribosyl-ATP diphosphatase (EC 3.6.1.31). Genes: hisE (FPZ47_10065, A0A557XW73)
  1-(5-phospho-beta-D-ribosyl)-ATP + H2O = 1-(5-phospho-beta-D-ribosyl)-5'-AMP + diphosphate + H(+) [RHEA:22828]
Step 3 of 9: phosphoribosyl-AMP cyclohydrolase (EC 3.5.4.19); phosphoribosyl-ATP diphosphatase (EC 3.6.1.31). Genes: hisI (FPZ47_16590, A0A557XMP6)
  1-(5-phospho-beta-D-ribosyl)-5'-AMP + H2O = 1-(5-phospho-beta-D-ribosyl)-5-[(5-phospho-beta-D-ribosylamino)methylideneamino]imidazole-4-carboxamide [RHEA:20049]
  1-(5-phospho-beta-D-ribosyl)-ATP + H2O = 1-(5-phospho-beta-D-ribosyl)-5'-AMP + diphosphate + H(+) [RHEA:22828]
Step 4 of 9: 1-(5-phosphoribosyl)-5-[(5-phosphoribosylamino)methylideneamino]imidazole-4-carboxamide isomerase (EC 5.3.1.16); phosphoribosylanthranilate isomerase (EC 5.3.1.24). Genes: priA (FPZ47_16575, A0A557XMN7)
  1-(5-phospho-beta-D-ribosyl)-5-[(5-phospho-beta-D-ribosylamino)methylideneamino]imidazole-4-carboxamide = 5-[(5-phospho-1-deoxy-D-ribulos-1-ylimino)methylamino]-1-(5-phospho-beta-D-ribosyl)imidazole-4-carboxamide [RHEA:15469]
  N-(5-phospho-beta-D-ribosyl)anthranilate = 1-(2-carboxyphenylamino)-1-deoxy-D-ribulose 5-phosphate [RHEA:21540]
Step 5 of 9: imidazole glycerol-phosphate synthase (EC 4.3.2.10). Genes: hisF (FPZ47_16585, A0A557XMQ6)
  5-[(5-phospho-1-deoxy-D-ribulos-1-ylimino)methylamino]-1-(5-phospho-beta-D-ribosyl)imidazole-4-carboxamide + L-glutamine = D-erythro-1-(imidazol-4-yl)glycerol 3-phosphate + 5-amino-1-(5-phospho-beta-D-ribosyl)imidazole-4-carboxamide + L-glutamate + H(+) [RHEA:24793]
Step 5 of 9: imidazole glycerol-phosphate synthase (EC 4.3.2.10); glutaminase (EC 3.5.1.2). Genes: hisH (FPZ47_16570, A0A557XMN5)
  5-[(5-phospho-1-deoxy-D-ribulos-1-ylimino)methylamino]-1-(5-phospho-beta-D-ribosyl)imidazole-4-carboxamide + L-glutamine = D-erythro-1-(imidazol-4-yl)glycerol 3-phosphate + 5-amino-1-(5-phospho-beta-D-ribosyl)imidazole-4-carboxamide + L-glutamate + H(+) [RHEA:24793]
  L-glutamine + H2O = L-glutamate + NH4(+) [RHEA:15889]
Step 6 of 9: imidazoleglycerol-phosphate dehydratase (EC 4.2.1.19). Genes: hisB (FPZ47_16565, A0A557XMN4)
  D-erythro-1-(imidazol-4-yl)glycerol 3-phosphate = 3-(imidazol-4-yl)-2-oxopropyl phosphate + H2O [RHEA:11040]
Step 7 of 9: histidinol-phosphate transaminase (EC 2.6.1.9). Genes: hisC (FPZ47_16560, A0A557XMN6)
  L-histidinol phosphate + 2-oxoglutarate = 3-(imidazol-4-yl)-2-oxopropyl phosphate + L-glutamate [RHEA:23744]
Step 8 of 9: histidinol-phosphatase (EC 3.1.3.15). Genes: hisN (FPZ47_05255, A0A557XYR6)
  L-histidinol phosphate + H2O = L-histidinol + phosphate [RHEA:14465]
Step 9 of 9: histidinol dehydrogenase (EC 1.1.1.23). Genes: hisD (FPZ47_16555, A0A557XMR3)
  L-histidinol + 2 NAD(+) + H2O = L-histidine + 2 NADH + 3 H(+) [RHEA:20641]

Pathway: L-histidine biosynthesis (amino-acid biosynthesis) in Mycobacterium helveticum.
